Organism: Buttiauxella noackiae ATCC 51607. Proteins placed by automatic annotation (unreviewed entries).

Sub-pathway: dTMP from thymine
Step 1 of 2: thymidine phosphorylase (EC 2.4.2.4); pyrimidine-nucleoside phosphorylase (EC 2.4.2.2). Genes: deoA (M979_2902, A0A1B7HK86)
  thymidine + phosphate = 2-deoxy-alpha-D-ribose 1-phosphate + thymine [RHEA:16037]

Pathway: dTMP biosynthesis via salvage pathway (pyrimidine metabolism) in Buttiauxella noackiae ATCC 51607.
